Organism: Alloyangia pacifica. Proteins placed by automatic annotation (unreviewed entries).

Member: D-alanine--D-alanine ligase (EC 6.3.2.4). Genes: ddl (SAMN04488050_12227, A0A1I6WHQ3)
  2 D-alanine + ATP = D-alanyl-D-alanine + ADP + phosphate + H(+) [RHEA:11224]
Member: UDP-N-acetylmuramate dehydrogenase (EC 1.3.1.98). Genes: murB (SAMN04488050_12226, A0A1I6WHR1)
  UDP-N-acetyl-alpha-D-muramate + NADP(+) = UDP-N-acetyl-3-O-(1-carboxyvinyl)-alpha-D-glucosamine + NADPH + H(+) [RHEA:12248]
Member: glutamate racemase (EC 5.1.1.3). Genes: murI (SAMN04488050_101249, A0A1I6P1C8)
  L-glutamate = D-glutamate [RHEA:12813]
Member: UDP-N-acetylmuramoyl-L-alanine--D-glutamate ligase (EC 6.3.2.9). Genes: murD (SAMN04488050_12218, A0A1I6WHM3)
  UDP-N-acetyl-alpha-D-muramoyl-L-alanine + D-glutamate + ATP = UDP-N-acetyl-alpha-D-muramoyl-L-alanyl-D-glutamate + ADP + phosphate + H(+) [RHEA:16429]
Member: UDP-N-acetylglucosamine 1-carboxyvinyltransferase (EC 2.5.1.7). Genes: murA (SAMN04488050_10643, A0A1I6TFR1)
  phosphoenolpyruvate + UDP-N-acetyl-alpha-D-glucosamine = UDP-N-acetyl-3-O-(1-carboxyvinyl)-alpha-D-glucosamine + phosphate [RHEA:18681]
Member: UDP-N-acetylmuramate--L-alanine ligase (EC 6.3.2.8). Genes: murC (SAMN04488050_12223, A0A1I6WHP3)
  UDP-N-acetyl-alpha-D-muramate + L-alanine + ATP = UDP-N-acetyl-alpha-D-muramoyl-L-alanine + ADP + phosphate + H(+) [RHEA:23372]
Member: UDP-N-acetylmuramoyl-L-alanyl-D-glutamate--2,6-diaminopimelate ligase (EC 6.3.2.13). Genes: murE (SAMN04488050_12215, A0A1I6WHJ2)
  UDP-N-acetyl-alpha-D-muramoyl-L-alanyl-D-glutamate + meso-2,6-diaminopimelate + ATP = UDP-N-acetyl-alpha-D-muramoyl-L-alanyl-gamma-D-glutamyl-meso-2,6-diaminopimelate + ADP + phosphate + H(+) [RHEA:23676]
Member: peptidoglycan glycosyltransferase (EC 2.4.99.28). Genes: mtgA (SAMN04488050_10393, A0A1I6RHF8), mrdB (SAMN04488050_106126, A0A1I6TJM6), SAMN04488050_110162 (A0A1I6VAS0), SAMN04488050_11626 (A0A1I6W8A9)
  [GlcNAc-(1->4)-Mur2Ac(oyl-L-Ala-gamma-D-Glu-L-Lys-D-Ala-D-Ala)](n)-di-trans,octa-cis-undecaprenyl diphosphate + beta-D-GlcNAc-(1->4)-Mur2Ac(oyl-L-Ala-gamma-D-Glu-L-Lys-D-Ala-D-Ala)-di-trans,octa-cis-undecaprenyl diphosphate = [GlcNAc-(1->4)-Mur2Ac(oyl-L-Ala-gamma-D-Glu-L-Lys-D-Ala-D-Ala)](n+1)-di-trans,octa-cis-undecaprenyl diphosphate + di-trans,octa-cis-undecaprenyl diphosphate + H(+) [RHEA:23708]
Member: UDP-N-acetylmuramoyl-tripeptide--D-alanyl-D-alanine ligase (EC 6.3.2.10). Genes: murF (SAMN04488050_12216, A0A1I6WHL3)
  D-alanyl-D-alanine + UDP-N-acetyl-alpha-D-muramoyl-L-alanyl-gamma-D-glutamyl-meso-2,6-diaminopimelate + ATP = UDP-N-acetyl-alpha-D-muramoyl-L-alanyl-gamma-D-glutamyl-meso-2,6-diaminopimeloyl-D-alanyl-D-alanine + ADP + phosphate + H(+) [RHEA:28374]
Member: phospho-N-acetylmuramoyl-pentapeptide-transferase (EC 2.7.8.13). Genes: mraY (SAMN04488050_12217, A0A1I6WHK1)
  UDP-N-acetyl-alpha-D-muramoyl-L-alanyl-gamma-D-glutamyl-meso-2,6-diaminopimeloyl-D-alanyl-D-alanine + di-trans,octa-cis-undecaprenyl phosphate = di-trans,octa-cis-undecaprenyl diphospho-N-acetyl-alpha-D-muramoyl-L-alanyl-D-glutamyl-meso-2,6-diaminopimeloyl-D-alanyl-D-alanine + UMP [RHEA:28386]
Member: undecaprenyldiphospho-muramoylpentapeptide beta-N-acetylglucosaminyltransferase (EC 2.4.1.227). Genes: murG (SAMN04488050_12222, A0A1I6WHP5)
  di-trans,octa-cis-undecaprenyl diphospho-N-acetyl-alpha-D-muramoyl-L-alanyl-D-glutamyl-meso-2,6-diaminopimeloyl-D-alanyl-D-alanine + UDP-N-acetyl-alpha-D-glucosamine = di-trans,octa-cis-undecaprenyl diphospho-[N-acetyl-alpha-D-glucosaminyl-(1->4)]-N-acetyl-alpha-D-muramoyl-L-alanyl-D-glutamyl-meso-2,6-diaminopimeloyl-D-alanyl-D-alanine + UDP + H(+) [RHEA:31227]
Other members. Genes: SAMN04488050_101425 (A0A1I6PB79), SAMN04488050_101424 (A0A1I6PBB7), SAMN04488050_101627 (A0A1I6PLQ6), murJ (SAMN04488050_104102, A0A1I6S3T5), SAMN04488050_10534 (A0A1I6SSY2), SAMN04488050_106293 (A0A1I6TR58), SAMN04488050_10791 (A0A1I6U2A9), SAMN04488050_10789 (A0A1I6U2I0), SAMN04488050_110212 (A0A1I6VBX4), SAMN04488050_11675 (A0A1I6W993), SAMN04488050_12240 (A0A1I6WHY0)

Pathway: peptidoglycan biosynthesis (cell wall biogenesis) in Alloyangia pacifica.
